Lipid metabolism > glycerolipid biosynthesis > phosphatidylcholine > CTP:phosphorylcholine cytidylyltransferase
Phyllostachys edulis, MapMan bin assignment (PLAZA 5.0)

Identifier: 5.2.5.3
Parent bin: Lipid metabolism > glycerolipid biosynthesis > phosphatidylcholine

Genes assigned to this bin (6):
PH02Gene02583, PH02Gene03955, PH02Gene09103, PH02Gene29426, PH02Gene33919, PH02Gene39982
